A KEGG organism pathway
Organism: Triticum urartu (red wild einkorn wheat) (Eukaryotes > Plants > Monocots > Grass family)
The steps and any description are KEGG's general ones. This genome's genes are matched to them by orthology.

Genes:
125506922: uncharacterized protein LOC125506922 [K01551; EC 7.3.2.7, 7.3.-.-]
125510078: ATPase GET3A [K01551; EC 7.3.2.7, 7.3.-.-]
125537732: ATPase GET3B [K01551; EC 7.3.2.7, 7.3.-.-]
AGY1 (125543813): protein translocase subunit SECA1, chloroplastic isoform X1 [K03070; EC 7.4.2.8]
SECA2 (125550857): protein translocase subunit SECA2, chloroplastic isoform X1 [K03070; EC 7.4.2.8]
125523016: chloroplast processing peptidase-like isoform X1 [K03100; EC 3.4.21.89]
125523230: chloroplast processing peptidase-like [K03100; EC 3.4.21.89]
125529446: thylakoidal processing peptidase 1, chloroplastic-like [K03100; EC 3.4.21.89]
125540454: thylakoidal processing peptidase 1, chloroplastic-like [K03100; EC 3.4.21.89]
125524002: signal recognition particle 54 kDa protein 2 [K03106; EC 3.6.5.4]
125533844: signal recognition particle 54 kDa protein 3 [K03106; EC 3.6.5.4]
125537088: signal recognition particle 54 kDa protein 3 [K03106; EC 3.6.5.4]
125542199: signal recognition particle 54 kDa protein 2 [K03106; EC 3.6.5.4]
125548702: signal recognition particle 54 kDa protein 2-like isoform X1 [K03106; EC 3.6.5.4]
125551067: signal recognition particle 54 kDa protein, chloroplastic-like [K03106; EC 3.6.5.4]
125551068: signal recognition particle 54 kDa protein, chloroplastic-like [K03106; EC 3.6.5.4]
125551070: signal recognition particle 54 kDa protein, chloroplastic-like [K03106; EC 3.6.5.4]
125551071: signal recognition particle 54 kDa protein, chloroplastic-like [K03106; EC 3.6.5.4]
125551072: signal recognition particle 54 kDa protein, chloroplastic-like [K03106; EC 3.6.5.4]
125551073: signal recognition particle 54 kDa protein, chloroplastic-like [K03106; EC 3.6.5.4]
125508380: signal recognition particle subunit SRP68 [K03107]
125545557: signal recognition particle subunit SRP72 [K03108]
125522332: signal recognition particle subunit SRP9 [K03109]
125510532: sec-independent protein translocase protein TatA [K03116]
125510422: mitochondrial inner membrane protein OXA1-like [K03217]
125510776: mitochondrial inner membrane protein OXA1-like [K03217]
125510786: mitochondrial inner membrane protein OXA1-like [K03217]
125510802: mitochondrial inner membrane protein OXA1-like [K03217]
125511484: mitochondrial inner membrane protein OXA1-like [K03217]
125527217: mitochondrial inner membrane protein OXA1-like isoform X1 [K03217]
ALB3 (125542662): inner membrane protein ALBINO3, chloroplastic [K03217]
125553144: inner membrane protein PPF-1, chloroplastic-like [K03217]
125512990: protein transport protein SEC61 subunit gamma and related proteins [K07342]
125513197: protein transport protein SEC61 subunit gamma and related proteins [K07342]
125522655: protein transport protein SEC61 subunit gamma and related proteins [K07342]
125525738: protein transport protein SEC61 subunit gamma and related proteins [K07342]
125525834: protein transport protein SEC61 subunit gamma and related proteins [K07342]
125525964: protein transport protein SEC61 subunit gamma and related proteins [K07342]
125526495: protein transport protein SEC61 subunit gamma and related proteins [K07342]
125531894: protein transport protein SEC61 subunit gamma and related proteins [K07342]
125533674: protein transport protein SEC61 subunit gamma and related proteins [K07342]
125536716: protein transport protein SEC61 subunit gamma and related proteins [K07342]
125537459: protein transport protein SEC61 subunit gamma and related proteins [K07342]
125540780: protein transport protein SEC61 subunit gamma and related proteins [K07342]
LOC125506971 (125506971): protein transport protein SEC61 subunit beta [K09481]
LOC125543852 (125543852): protein transport protein SEC61 subunit beta [K09481]
LOC125551184 (125551184): protein transport protein SEC61 subunit beta [K09481]
LOC147967506 (147967506): protein transport protein SEC61 subunit beta [K09481]
LOC147971273 (147971273): protein transport protein SEC61 subunit beta [K09481]
125506384: heat shock 70 kDa protein BIP2-like [K09490; EC 5.6.1.10]
125506386: heat shock 70 kDa protein BIP2-like [K09490; EC 5.6.1.10]
125522583: heat shock 70 kDa protein BIP5-like [K09490; EC 5.6.1.10]
125529284: luminal-binding protein 2 isoform X1 [K09490; EC 5.6.1.10]
125540413: heat shock 70 kDa protein BIP5-like [K09490; EC 5.6.1.10]
125540416: heat shock 70 kDa protein BIP5-like [K09490; EC 5.6.1.10]
125556418: heat shock 70 kDa protein BIP5-like [K09490; EC 5.6.1.10]
ATERDJ2A (125537860): translocation protein SEC63 [K09540]
125512214: mitochondrial inner membrane protease subunit 1-like [K09647; EC 3.4.21.-]
125512247: mitochondrial inner membrane protease subunit 1-like [K09647; EC 3.4.21.-]
125527289: mitochondrial inner membrane protease subunit 1-like [K09647; EC 3.4.21.-]
125510053: mitochondrial inner membrane protease subunit 2-like [K09648; EC 3.4.21.-]
125510762: mitochondrial inner membrane protease subunit 2-like [K09648; EC 3.4.21.-]
125528489: mitochondrial inner membrane protease subunit 2-like [K09648; EC 3.4.21.-]
125534921: mitochondrial inner membrane protease subunit 2-like isoform X1 [K09648; EC 3.4.21.-]
125549005: mitochondrial inner membrane protease subunit 2-like [K09648; EC 3.4.21.-]
SCY1 (125508846): protein transport protein SEC61 subunit alpha [K10956]
125513433: translocation protein SEC62 [K12275]
125545223: signal peptidase complex subunit 1 [K12946; EC 3.4.-.-]
125538414: signal peptidase complex subunit 2 [K12947; EC 3.4.-.-]
125512650: signal peptidase complex catalytic subunit SEC11A-like [K13280; EC 3.4.21.89]
125514861: signal peptidase complex catalytic subunit SEC11A-like [K13280; EC 3.4.21.89]
125515581: signal peptidase complex catalytic subunit SEC11A-like [K13280; EC 3.4.21.89]
125530329: signal peptidase complex catalytic subunit SEC11A-like [K13280; EC 3.4.21.89]
125526059: protein GET1 [K22384]
125542858: Golgi to ER traffic protein 4 [K23387]
125513958: transmembrane protein 208 homolog [K27164]

The pathway described above: Protein export - Triticum urartu (red wild einkorn wheat)
KEGG pathway tua03060
Class: Genetic Information Processing > Folding, sorting and degradation

The protein export is the active transport of proteins from the cytoplasm to the exterior of the cell, or to the periplasmic compartment in Gram-negative bacteria. The sec dependent pathway is the general protein export system that transports newly synthesized proteins into or across the cell membrane. The translocation channel is formed from a conserved trimeric membrane protein complex, called the Sec61/SecY complex. The twin-arginine translocation (Tat) pathway is another protein transport system that transports folded proteins in bacteria, archaea, and chloroplasts. Many Tat systems comprise three functionally different membrane proteins, TatA, TatB, and TatC, but TatA and TatE seem to have overlapping functions, with TatA having by far the more important role.
